Organism: Musa acuminata
Source: MapMan bin assignment (PLAZA 5.0)

Genes assigned to this bin (86):
Ma00_g00190, Ma01_g10930, Ma01_g13890, Ma02_g11010, Ma02_g11780, Ma02_g13430, Ma02_g15220, Ma02_g17470, Ma02_g18400, Ma02_g23860, Ma02_g24910, Ma03_g01750, Ma03_g10390, Ma03_g14800, Ma03_g30850, Ma04_g08070, Ma04_g15160, Ma04_g17160, Ma04_g19440, Ma04_g19920, Ma04_g23730, Ma04_g33720, Ma04_g36990, Ma04_g37390, Ma04_g39860,
Ma05_g00910, Ma05_g05080, Ma05_g06930, Ma05_g07410, Ma05_g08300, Ma05_g11810, Ma05_g13590, Ma05_g15070, Ma05_g22370, Ma05_g26280, Ma05_g31020, Ma05_g31490, Ma06_g01240, Ma06_g12180, Ma06_g20830, Ma06_g26960, Ma06_g31200, Ma06_g33890, Ma06_g35130, Ma06_g36140, Ma07_g09430, Ma07_g15060, Ma07_g24120, Ma07_g29050, Ma08_g01970,
Ma08_g02400, Ma08_g02520, Ma08_g02650, Ma08_g11600, Ma08_g19560, Ma08_g27940, Ma08_g33180, Ma09_g03260, Ma09_g04240, Ma09_g04960, Ma09_g06250, Ma09_g09280, Ma09_g11140, Ma09_g17920, Ma09_g25490, Ma09_g25500, Ma09_g27140, Ma10_g02210, Ma10_g03380, Ma10_g05400, Ma10_g06070, Ma10_g07190, Ma10_g09300, Ma10_g10180, Ma10_g18720,
Ma10_g20420, Ma10_g27500, Ma11_g03240, Ma11_g08720, Ma11_g14200, Ma11_g17340, Ma11_g20110, Ma11_g22190, Ma11_g22740, Ma11_g22930, Ma11_g23410

MapMan bin: RNA biosynthesis > transcriptional regulation > C2C2 transcription factor superfamily > transcription factor (DOF)
Identifier: 15.5.1.5
Parent bin: RNA biosynthesis > transcriptional regulation > C2C2 transcription factor superfamily
